sulfolipid biosynthesis

Organism: Zea mays
Source: MaizeCyc Gramene table (computationally predicted pathway/genome database)

Reactions in order:
1. UDP-α-D-glucose + sulfite + H+ => UDP-α-D-sulfoquinovopyranose + H2O (EC 3.13.1.1; RXN-1223)
   enzyme: UDP-sulfoquinovose synthase, encoded by GBWI-55527
2. UDP-α-D-sulfoquinovopyranose + a 1,2-diacyl-sn-glycerol => a 1,2-diacyl-3-(6-sulfo-α-D-quinovosyl)-sn-glycerol + UDP + H+ (EC 2.4.1; RXN-1224)
   no enzyme is linked to this step in the database

Genes (1): GBWI-55527

Identifier: PWYQT-4427
Synonyms: SQDG biosynthesis
Pathway class: Fatty Acid and Lipid Biosynthesis
Evidence in the reference record: computational

Summary (from the reference record of this pathway):
Photosynthetic membranes, such as plant chloroplast membranes, need a certain amount of anionic lipids for their proper function. These anionic lipids can be either provided as phospholipids (i.e. phosphatidylglycerol) or sulfolipids (i.e. sulfoquinovosyldiacylglycerol or SQDG). SQDG is also classified as a glycolipid. However the characteristic structure of SQDG is the unique head group constituent sulfoquinovose, which is a derivative of glucose where 6-hydroxy is replaced by sulfonate. The synthesis of SQDG is not crucial under normal growth condition. It only becomes important when phosphate is limited[PMID 9465123]. Under such conditions, the increase of SQDG levels compensates the decrease of phospholipids and ensures a constant proportion of anionic lipids in chloroplast membranes [PMID 14675442].
